A KEGG organism pathway
Organism: Bombiscardovia apis (Prokaryotes > Bacteria > Actinomycetota > Bombiscardovia)
Genes are placed on KEGG's reference pathway by orthology. The organism may not use every step.
Only part of this genome's gene assignments is listed here.

[Reactions]
- CDP-choline + (FucNAc4N)1 (GalNAc)2 (Glc)1 (Rib-ol)1 (P)1 (PP-Und)1 => (Cho)1 (FucNAc4N)1 (GalNAc)2 (Glc)1 (Rib-ol)1 (P)2 (PP-Und)1. CDP-choline + G13199 <=> CMP + G13200 (R12821, EC 2.7.8.-). Catalysed by lipopolysaccharide cholinephosphotransferase: ycbG (KIMH_15130).
- di-trans,poly-cis-Undecaprenyl diphosphate => di-trans,poly-cis-Undecaprenyl phosphate. di-trans,poly-cis-Undecaprenyl diphosphate + H2O <=> di-trans,poly-cis-Undecaprenyl phosphate + Orthophosphate (R05627, EC 3.6.1.27). Catalysed by undecaprenyl-diphosphatase: uppP (KIMH_08090).
- UDP-N-acetyl-D-glucosamine + di-trans,poly-cis-Undecaprenyl phosphate => N-Acetyl-alpha-D-glucosaminyl-diphospho-ditrans,octacis-undecaprenol. UDP-N-acetyl-D-glucosamine + di-trans,poly-cis-Undecaprenyl phosphate <=> N-Acetyl-alpha-D-glucosaminyl-diphospho-ditrans,octacis-undecaprenol + UMP (R12859, EC 2.7.8.33). Catalysed by UDP-GlcNAc:undecaprenyl-phosphate/decaprenyl-phosphate GlcNAc-1-phosphate transferase: rfe (KIMH_11150).

Name of this pathway: Teichoic acid biosynthesis - Bombiscardovia apis
KEGG pathway bapk00552
Class: Metabolism > Glycan biosynthesis and metabolism
